# Glycine, serine and threonine metabolism - Sulfodiicoccus acidiphilus
KEGG pathway sacd00260
Organism: Sulfodiicoccus acidiphilus (Prokaryotes > Archaea > Thermoproteota > Sulfodiicoccus)
The steps and any description are KEGG's general ones. This genome's genes are matched to them by orthology.
Class: Metabolism > Amino acid metabolism

Serine is derived from 3-phospho-D-glycerate, an intermediate of glycolysis, and glycine is derived from serine. Threonine is an essential amino acid, which animals cannot synthesize. In bacteria and plants, threonine is derived from aspartate.

Threonine biosynthesis, aspartate => homoserine => threonine (module M00018, complete in this genome)
1. L-Aspartate => 4-Phospho-L-aspartate. ATP + L-Aspartate <=> ADP + 4-Phospho-L-aspartate (R00480, EC 2.7.2.4). Catalysed by aspartate kinase: HS1genome_1061.
2. 4-Phospho-L-aspartate => L-Aspartate 4-semialdehyde. L-Aspartate 4-semialdehyde + Orthophosphate + NADP+ <=> 4-Phospho-L-aspartate + NADPH + H+ (R02291, EC 1.2.1.11). Catalysed by aspartate-semialdehyde dehydrogenase: HS1genome_1062.
3. L-Aspartate 4-semialdehyde <=> L-Homoserine. L-Homoserine + NAD+ <=> L-Aspartate 4-semialdehyde + NADH + H+ (R01773, EC 1.1.1.3). Catalysed by homoserine dehydrogenase: HS1genome_0102. Alternatively: L-Homoserine + NADP+ <=> L-Aspartate 4-semialdehyde + NADPH + H+ (R01775, EC 1.1.1.3). Catalysed by homoserine dehydrogenase: HS1genome_0102.
4. L-Homoserine => O-Phospho-L-homoserine. ATP + L-Homoserine <=> ADP + O-Phospho-L-homoserine (R01771, EC 2.7.1.39). Catalysed by homoserine kinase: HS1genome_1308.
5. O-Phospho-L-homoserine => L-Threonine. O-Phospho-L-homoserine + H2O <=> L-Threonine + Orthophosphate (R01466, EC 4.2.3.1). Catalysed by threonine synthase: HS1genome_0436, HS1genome_0763, HS1genome_1060.

Glycine cleavage system (module M00621, complete in this genome)
1. Glycine + Lipoylprotein <=> [Protein]-S8-aminomethyldihydrolipoyllysine + CO2 (R03425, EC 1.4.4.2). Catalysed by glycine cleavage system P protein (glycine dehydrogenase) subunit 1: HS1genome_1111; glycine cleavage system P protein (glycine dehydrogenase) subunit 2: HS1genome_1112.
2. [Protein]-S8-aminomethyldihydrolipoyllysine + Tetrahydrofolate <=> Dihydrolipoylprotein + 5,10-Methylenetetrahydrofolate + Ammonia (R04125, EC 2.1.2.10). Catalysed by glycine cleavage system T protein (aminomethyltransferase): HS1genome_1110.
3. Dihydrolipoylprotein => Lipoylprotein. Dihydrolipoylprotein + NAD+ <=> Lipoylprotein + NADH + H+ (R03815, EC 1.8.1.4). Catalysed by dihydrolipoyl dehydrogenase: HS1genome_0094, HS1genome_0101, HS1genome_0621.
4. From the substrate of step 2: Glycine + Tetrahydrofolate => Ammonia + 5,10-Methylenetetrahydrofolate. Glycine + Tetrahydrofolate + NAD+ <=> 5,10-Methylenetetrahydrofolate + Ammonia + CO2 + NADH + H+ (R01221, EC 1.4.1.27). Catalysed by glycine cleavage system P protein (glycine dehydrogenase) subunit 1: HS1genome_1111; glycine cleavage system P protein (glycine dehydrogenase) subunit 2: HS1genome_1112; dihydrolipoyl dehydrogenase: HS1genome_0094, HS1genome_0101, HS1genome_0621; glycine cleavage system T protein (aminomethyltransferase): HS1genome_1110; glycine cleavage system H protein: HS1genome_0382, HS1genome_1109.

Further reactions
* Glycine <=> L-Serine. 5,10-Methylenetetrahydrofolate + Glycine + H2O <=> Tetrahydrofolate + L-Serine (R00945, EC 2.1.2.1). Catalysed by glycine hydroxymethyltransferase: HS1genome_1144.
* L-Serine => Pyruvate. L-Serine <=> Pyruvate + Ammonia (R00220, EC 4.3.1.19). Catalysed by threonine dehydratase: HS1genome_0071.
* 3-Phospho-D-glycerate <=> 3-Phosphonooxypyruvate. 3-Phospho-D-glycerate + NAD+ <=> 3-Phosphonooxypyruvate + NADH + H+ (R01513, EC 1.1.1.95). Catalysed by D-3-phosphoglycerate dehydrogenase / 2-oxoglutarate reductase: HS1genome_1124.
* L-Threonine => 2-Oxobutanoate. L-Threonine <=> 2-Oxobutanoate + Ammonia (R00996, EC 4.3.1.19). Catalysed by threonine dehydratase: HS1genome_0071.
* L-Serine => L-Tryptophan. L-Serine + Indoleglycerol phosphate <=> L-Tryptophan + D-Glyceraldehyde 3-phosphate + H2O (R02722, EC 4.2.1.20). Catalysed by tryptophan synthase alpha chain: HS1genome_1090; tryptophan synthase beta chain: HS1genome_1089.
* D-Glycerate => 2-Phospho-D-glycerate. D-Glycerate + ATP <=> 2-Phospho-D-glycerate + ADP (R08572, EC 2.7.1.165). Catalysed by glycerate 2-kinase: HS1genome_0230.
* 2-Phospho-D-glycerate <=> 3-Phospho-D-glycerate (R01518, EC 5.4.2.11, 5.4.2.12). Catalysed by 2,3-bisphosphoglycerate-dependent phosphoglycerate mutase: HS1genome_0499, HS1genome_2246; 2,3-bisphosphoglycerate-independent phosphoglycerate mutase: HS1genome_0342.

Modules complete in this genome
* Threonine biosynthesis, aspartate => homoserine => threonine (M00018)
* Glycine cleavage system (M00621)
